MapMan bin: Photosynthesis > photophosphorylation > photosystem II > photosynthetic acclimation > non-photochemical quenching (NPQ) > qH-type antenna quenching > NPQ-regulatory protein (SOQ1)
Species: Oryza sativa Kitaake
Database: MapMan bin assignment (PLAZA 5.0)
Identifier: 1.1.1.5.3.2.2
Parent bin: Photosynthesis > photophosphorylation > photosystem II > photosynthetic acclimation > non-photochemical quenching (NPQ) > qH-type antenna quenching

Genes assigned to this bin (1):
- OsKitaake03g154400
